# Sulfoquinovose metabolism - Carcharhinus amblyrhynchos (grey reef shark)
KEGG pathway camb00566
Organism: Carcharhinus amblyrhynchos (grey reef shark)
Derived from the reference map by orthology, which does not show that the pathway is active here.
Only part of this genome's gene assignments is listed here.

[Reactions]
(2R)-3-Sulfolactate <=> 3-Sulfopyruvate. (2R)-3-Sulfolactate + NAD+ <=> 3-Sulfopyruvate + NADH + H+ (R07136, EC 1.1.1.37). Catalysed by malate dehydrogenase: mdh2 (145357242).
